Organism: Aegilops tauschii
Source: MapMan bin assignment (PLAZA 5.0)

Genes assigned to this bin (1):
- AET7Gv21213400

MapMan bin: Cell cycle organisation > organelle division > plastid division > regulatory protein (GC1/SulA)
Identifier: 13.6.1.5
Parent bin: Cell cycle organisation > organelle division > plastid division
